# Protein homeostasis > ubiquitin-proteasome system > ubiquitin-fold protein conjugation > Cullin-based ubiquitylation complexes > CUL4-DDB1 E3 ubiquitin ligase complexes > COP10-DET1 module

Organism: Chara braunii
Source: MapMan bin assignment (PLAZA 5.0)

Protein homeostasis > ubiquitin-proteasome system > ubiquitin-fold protein conjugation > Cullin-based ubiquitylation complexes > CUL4-DDB1 E3 ubiquitin ligase complexes > COP10-DET1 module > regulator component DET1 (1):
CBR_g19443

Identifier: 19.2.2.8.3.3
Parent bin: Protein homeostasis > ubiquitin-proteasome system > ubiquitin-fold protein conjugation > Cullin-based ubiquitylation complexes > CUL4-DDB1 E3 ubiquitin ligase complexes
Child terms with annotated genes: Protein homeostasis > ubiquitin-proteasome system > ubiquitin-fold protein conjugation > Cullin-based ubiquitylation complexes > CUL4-DDB1 E3 ubiquitin ligase complexes > COP10-DET1 module > regulator component DET1 (1)
